Organism: Tannerella forsythia
Category: Metabolic
Propagated by homology from PW002105

Description
Escherichia coli can utilize D-xylose as the sole source of carbon and energy for the cell. A low-affinity proton motive force or a high-affinity ATP-driven (ABC) transport system brings unphosphorylated D-xylose into the cell. Following entry, D-xylose is converted to D-xylulose by an isomerase and then converted to the pentose phosphate pathway intermediate, D-xylulose 5-phosphate via a kinase. D-xylulose 5-phosphate can then enter pathways of metabolism to meet the cells needs.

Proteins
D-xylose-proton symporter; Xylose isomerase; Carbohydrate kinase

Genes in the diagram
xylA, CLI86_02755

Compounds and other labels in the diagram
Adenosine diphosphate; Adenosine triphosphate; D-Xylulose; Hydrogen Ion; Xylulose 5-phosphate; β-D-xylopyranose

Reactions among these elements
1. β-D-xylopyranose <=> D-Xylulose; enzyme: xylose isomerase

Pathway: Xylose Degradation I (PW337739)